Protein translocation > chloroplast > inner envelope Sec2 post-import insertion system > component SecA2
Saccharum spontaneum, MapMan bin assignment (PLAZA 5.0)

Identifier: 23.1.4.1
Parent bin: Protein translocation > chloroplast > inner envelope Sec2 post-import insertion system

Genes assigned to this bin (3):
- Sspon.05G0017610-1A
- Sspon.05G0017610-2B
- Sspon.05G0017610-3D
